Organism: Serratia ficaria. Proteins placed by automatic annotation (unreviewed entries).

Sub-pathway: pyruvate and succinate semialdehyde from 4-hydroxyphenylacetate
Step 1 of 7: flavin reductase (NADH) (EC 1.5.1.36). Genes: hpaC (SAMEA4384070_00662, A0A240AWN4)
  a reduced flavin + NAD(+) = an oxidized flavin + NADH + 2 H(+) [RHEA:31303]

Pathway: 4-hydroxyphenylacetate degradation (aromatic compound metabolism) in Serratia ficaria.
